Chloroalkane and chloroalkene degradation - Salinicoccus sp. HZC-1
KEGG pathway sahz00625
Organism: Salinicoccus sp. HZC-1 (Prokaryotes > Bacteria > Bacilli > Salinicoccus)
Genes are placed on KEGG's reference pathway by orthology. The organism may not use every step.
Only part of this genome's gene assignments is listed here.
Class: Metabolism > Xenobiotics biodegradation and metabolism

Reactions:
Formaldehyde => Formate. Formaldehyde + NAD+ + H2O <=> Formate + NADH + H+ (R00604, EC 1.2.1.46). Catalysed by glutathione-independent formaldehyde dehydrogenase: fdhA (ACKRAT_01795).
Chloroacetic acid => Glycolate. Chloroacetic acid + H2O <=> Glycolate + Hydrochloric acid (R05287, EC 3.8.1.2). Catalysed by 2-haloacid dehalogenase: ACKRAT_13005.
